Af_c (haecon-GEM), a genome-scale metabolic model of Haemonchus contortus: subsystems with one or two reactions

- AKG + 2 H+ + NADH + NH3 => glutamate + H2O + NAD+ in the mitochondria. L-glutamate:NAD+ oxidoreductase (deaminating) (EC 1.4.1.3), encoded by V3C99_009365.
Subsystem: Alanine, aspartate and glutamate metabolism

- ADP + creatine-phosphate + H+ => ATP + creatine in the cytosol. MAR04584 (EC 2.7.3.2), encoded by V3C99_004358 or V3C99_019083.
Subsystem: Glycine, serine and threonine metabolism

- CoA + H+ + methylmalonate => (R)-methylmalonyl-CoA + H2O in the mitochondria. (S)-Methylmalonyl-CoA hydrolase (EC 3.1.2.17, 1.2.1.18), encoded by V3C99_011242.
- (R)-methylmalonyl-CoA => succinyl-CoA in the mitochondria. (R)-Methylmalonyl-CoA CoA-carbonylmutase (EC 5.4.99.2), encoded by V3C99_002457.
Subsystem: Valine, leucine, and isoleucine metabolism

- glutamate + phenylpyruvate => AKG + phenylalanine in the cytosol. L-Phenylalanine:2-oxoglutarate aminotransferase (EC 2.6.1.1, 2.6.1.5, 2.6.1.57), encoded by V3C99_004410 or V3C99_009466 or V3C99_016521.
Subsystem: Phenylalanine, tyrosine and tryptophan biosynthesis

- (5-L-glutamyl)-L-amino acid [extracellular] => 5-oxoproline [cytosol] + alanine [cytosol]. MAR08770 (EC 2.3.2.4), encoded by V3C99_000423.
Subsystem: Glutathione metabolism

- 975 ATP + 28 glycyl-tRNA(gly) + 976 H2O + 38 L-alanyl-tRNA(ala) + 23 L-arginyl-tRNA(arg) + 5 L-asparaginyl-tRNA(asn) + 14 L-aspartyl-tRNA(asp) + 6 L-cysteinyl-tRNA(cys) + 7 L-glutaminyl-tRNA(gln) + 15 L-glutamyl-tRNA(glu) + 10 L-histidyl-tRNA(his) + 6 L-isoleucyl-tRNA(ile) + 37 L-leucyl-tRNA(leu) + 14 L-lysyl-tRNA(lys) + 14 L-methionyl-tRNA(met) + 10 L-phenylalanyl-tRNA(phe) + 26 L-prolyl-tRNA(pro) + 25 L-seryl-tRNA(ser) + 10 L-threonyl-tRNA(thr) + 3 L-tryptophanyl-tRNA(trp) + 14 L-tyrosyl-tRNA(tyr) + 20 L-valyl-tRNA(val) => 975 ADP + apocytochrome-C + 1308 H+ + 975 Pi + 38 tRNA(ala) + 23 tRNA(arg) + 5 tRNA(asn) + 14 tRNA(asp) + 6 tRNA(cys) + 7 tRNA(gln) + 15 tRNA(glu) + 28 tRNA(gly) + 10 tRNA(his) + 6 tRNA(ile) + 37 tRNA(leu) + 14 tRNA(lys) + 14 tRNA(met) + 10 tRNA(phe) + 26 tRNA(pro) + 25 tRNA(ser) + 10 tRNA(thr) + 3 tRNA(trp) + 14 tRNA(tyr) + 20 tRNA(val) in the cytosol. MAR05171, no gene assigned.
Subsystem: Protein assembly

- ADP + mesaconyl-CoA + Pi <=> ATP + CoA + mesaconate in the mitochondria. MAR08667 (EC 6.2.1.5), encoded by ((V3C99_000877 or V3C99_007948) and V3C99_009232) or ((V3C99_000877 or V3C99_007948) and V3C99_010971).
- CoA + GTP + mesaconate <=> GDP + mesaconyl-CoA + Pi in the mitochondria. MAR08668 (EC 6.2.1.5), encoded by ((V3C99_000877 or V3C99_007948) and V3C99_009232) or ((V3C99_000877 or V3C99_007948) and V3C99_010971).
Subsystem: C5-branched dibasic acid metabolism

- 2 H2O2 => 2 H2O + O2 in the cytosol. hydrogen-peroxide:hydrogen-peroxide oxidoreductase (EC 1.11.1.6), encoded by V3C99_013368 or V3C99_013370 or V3C99_013371.
- bilirubin + bilirubin-bisglucuronoside => 2 bilirubin-monoglucuronoside in the endoplasmic reticulum. bilirubin-glucuronoside:bilirubin-glucuronoside D-glucuronosyltransferase (EC 2.4.1.95), no gene assigned.
Subsystem: ROS detoxification

- apoA1 + octanoyl-[ACP] => [ACP] + [protein]-N6-(octanoyl)lysine in the cytosol. octanoyl-[acp]:protein N6-octanoyltransferase (EC 2.3.1.181), encoded by V3C99_009339.
- [protein]-N6-(octanoyl)lysine + 5 H+ + 7 NADPH + 2 PAPS + 2 SAM => [protein]-N6-(lipoyl)lysine + 2 5-deoxyadenosine + 6 H2O + 2 methionine + 7 NADP+ + 2 PAP in the cytosol. [protein]-N6-(octanoyl)-L-lysine:an [Fe-S] cluster scaffold protein carrying a [4Fe-4S]2+ cluster sulfurtransferase (EC 2.8.1.8), encoded by V3C99_007460.
Subsystem: Lipoic acid metabolism

- (7Z,10Z,13Z,16Z,19Z)-docosapentaenoyl-CoA + H+ + NADPH + O2 => (4Z,7Z,10Z,13Z,16Z,19Z)-docosahexaenoyl-CoA + 2 H2O + NADP+ in the cytosol. MAR02495, no gene assigned.
Subsystem: Omega-3 fatty acid metabolism

- H+ + NADPH + provitamin D3 => cholesterol + NADP+ in the cytosol. cholesterol:NADP+ delta7-oxidoreductase (EC 1.3.1.21), encoded by V3C99_016670.
Subsystem: Cholesterol biosynthesis 2

- 1-acylglycerol-LD-PE pool + ATP => ADP + H+ + 1-acylglycerol-3P pool in the cytosol. ATP:acylglycerol 3-phosphotransferase (EC 2.7.1.94), encoded by V3C99_013263.
- 1-alkyl-2-acylglycerol + CDP-ethanolamine => 1-alkyl-2-acylglycerophosphoethanolamine + CMP + H+ in the cytosol. CDPethanolamine:1-alkyl-2-acylglycerol ethanolaminephosphotransferase (EC 2.7.8.1), encoded by V3C99_003914 or V3C99_017086.
Subsystem: Glycerolipid metabolism

- H+ + PAP + sulfotaurolithocholate => PAPS + taurolithocholate in the cytosol. 3'-Phosphoadenylylsulfate:taurolithocholate sulfotransferase (EC 2.8.2.14), encoded by V3C99_016452.
Subsystem: Bile acid biosynthesis

- ascorbate + 2 H+ + 2 O2- => dehydroascorbic acid + 2 H2O2 in the cytosol. MAR08619, no gene assigned.
- dehydroascorbic acid + 2 GSH => ascorbate + GSSG in the cytosol. glutathione:dehydroascorbate oxidoreductase, no gene assigned.
Subsystem: Ascorbate and aldarate metabolism

- CO2 + H2O <=> H+ + HCO3- in the cytosol. carbonate hydro-lyase (carbon-dioxide-forming) (EC 4.2.1.1), encoded by V3C99_017324.
- H2O + triphosphate => H+ + Pi + PPi in the mitochondria. Triphosphate phosphohydrolase, no gene assigned.
Subsystem: Miscellaneous

- cholesterol-ester pool [lysosome] => cholesterol-ester pool [endoplasmic reticulum]. MAR03597, no gene assigned.
Subsystem: Intracellular transport

- 0.19 1,2-diacylglycerol-LD-TAG pool + 0.0014 1-acyl-PE pool + 0.0024 1-radyl-2-acyl-sn-glycero-3-phosphocholine + 0.0006 2-lysolecithin pool + 0.005 cholesterol + 0.34 cholesterol-ester pool + 0.0008 O-1-alk-1-enyl-2-acyl-sn-glycero-3-phosphoethanolamine + 0.0092 PC-LD pool + 0.0034 PE-LD pool + 0.0016 PI pool + 0.0002 PS-LD pool + 0.0004 SM pool + 0.44 TAG-LD pool + 0.005 fatty acid pool => lipid droplet in the cytosol. MAR00031, encoded by V3C99_005029 or V3C99_015305.
- acyl-CoA pool => 0.0004 (10Z)-heptadecenoyl-CoA + 0.0004 (11Z)-docosenoyl-CoA + 0.0004 (11Z)-eicosenoyl-CoA + 0.0004 (11Z,14Z)-eicosadienoyl-CoA + 0.0004 (11Z,14Z,17Z)-eicosatrienoyl-CoA + 0.0004 (13Z)-docosenoyl-CoA + 0.0004 (13Z)-eicosenoyl-CoA + 0.0004 (13Z)-octadecenoyl-CoA + 0.0004 (13Z,16Z)-docosadienoyl-CoA + 0.0004 (15Z)-tetracosenoyl-CoA + 0.0038 (4Z,7Z,10Z,13Z,16Z)-docosapentaenoyl-CoA + 0.0278 (4Z,7Z,10Z,13Z,16Z,19Z)-docosahexaenoyl-CoA + 0.0004 (5Z,8Z,11Z)-eicosatrienoyl-CoA + 0.0116 (5Z,8Z,11Z,14Z,17Z)-eicosapentaenoyl-CoA + 0.0004 (6Z,9Z)-octadecadienoyl-CoA + 0.0025 (6Z,9Z,12Z,15Z)-octadecatetraenoyl-CoA + 0.0004 (6Z,9Z,12Z,15Z,18Z)-tetracosapentaenoyl-CoA + 0.0004 (6Z,9Z,12Z,15Z,18Z,21Z)-tetracosahexaenoyl-CoA + 0.0004 (7Z)-octadecenoyl-CoA + 0.0004 (7Z)-tetradecenoyl-CoA + 0.0014 (7Z,10Z,13Z,16Z)-docosatetraenoyl-CoA + 0.0059 (7Z,10Z,13Z,16Z,19Z)-docosapentaenoyl-CoA + 0.0004 (8Z,11Z)-eicosadienoyl-CoA + 0.0115 (8Z,11Z,14Z,17Z)-eicosatetraenoyl-CoA + 0.0004 (9E)-octadecenoyl-CoA + 0.0004 (9E)-tetradecenoyl-CoA + 0.0004 (9Z,12Z,15Z,18Z)-tetracosatetraenoyl-CoA + 0.0004 (9Z,12Z,15Z,18Z,21Z)-tetracosapentaenoyl-CoA + 0.0004 10,13,16,19-docosatetraenoyl-CoA + 0.0004 10,13,16-docosatrienoyl-CoA + 0.0004 12,15,18,21-tetracosatetraenoyl-CoA + 0.0004 13,16,19-docosatrienoyl-CoA + 0.0004 5-tetradecenoyl-CoA + 0.0004 7-hexadecenoyl-CoA + 0.0004 9-eicosenoyl-CoA + 0.0004 9-heptadecenoyl-CoA + 0.1083 arachidonyl-CoA + 0.025 cis-vaccenoyl-CoA + 0.0215 dihomo-gamma-linolenoyl-CoA + 0.0004 docosanoyl-CoA + 0.0004 eicosanoyl-CoA + 0.0029 gamma-linolenoyl-CoA + 0.0004 heneicosanoyl-CoA + 0.0004 heptadecanoyl-CoA + 0.0004 hexacosanoyl-CoA + 0.0004 hexacosenoyl-CoA + 0.0004 lauroyl-CoA + 0.0084 linolenoyl-CoA + 0.1915 linoleoyl-CoA + 0.0133 myristoyl-CoA + 0.0004 nonadecanoyl-CoA + 0.1545 oleoyl-CoA + 0.0219 palmitoleoyl-CoA + 0.222 palmitoyl-CoA + 0.0004 pentadecanoyl-CoA + 0.1498 stearoyl-CoA + 0.0004 tetracosanoyl-CoA + 0.0004 tricosanoyl-CoA + 0.0004 tridecanoyl-CoA in the cytosol. acyl-CoA pool formation and breakdown, no gene assigned.
Subsystem: Pool reactions

- AKG + phenylalanine => glutamate + phenylpyruvate in the mitochondria. Phenylalanine Transaminase, Mitochondrial (EC 2.6.1.58), encoded by V3C99_004410 or V3C99_009466.
Subsystem: Phenylalanine metabolism

- bilirubin-monoglucuronoside + UDP => bilirubin + UDP-glucuronate in the endoplasmic reticulum. UDP-Glucuronosyltransferase 1-10 Precursor, Microsomal (EC 2.4.1.17), encoded by V3C99_007540.
Subsystem: Steroid metabolism

- 11-cis-retinal + H+ + NADPH + O2 => 4-OH-9-cis-retinal + H2O + NADP+ in the cytosol. MAR02960 (EC 2.5.1.18), no gene assigned.
- 9-cis-retinal + H+ + NADPH + O2 => 4-OH-retinal + H2O + NADP+ in the cytosol. MAR02993 (EC 2.5.1.18), no gene assigned.
Subsystem: Vitamin A metabolism

- H+ + SAH + 3-Methylhistidine => histidine + SAM in the cytosol. Formation of Methyl-Histidine (EC 2.1.1.-), no gene assigned.
Subsystem: Histidine metabolism

- carbamoyl-phosphate + lysine <=> H+ + Pi + Homocitrulline in the cytosol. Formation of Homocitrulline (EC 2.1.3.8), no gene assigned.
- acetate + lysine => H2O + Acetyl-L-Lysine in the cytosol. Hydrolysis of Acetyl-Lysine (EC 3.5.1.17), no gene assigned.
Subsystem: Lysine metabolism